Phenylpropanoid biosynthesis in Veillonella parvula ACS 068 V Sch12
Subsystem of AGORA2 Veillonella parvula ACS 068 V Sch12, a genome-scale metabolic model of Veillonella parvula ACS 068 V Sch12, version 2.01. It holds 4 reactions and 2 genes.

reaction | equation | compartment | EC | gene rule | PMID
CALDHOR: Coniferyl aldehyde:NADP oxidoreductase | Coniferaldehyde + Water + Nicotinamide adenine dinucleotide phosphate ⇌ Ferulate + 2 proton + Nicotinamide adenine dinucleotide phosphate - reduced | cytosol | - | WP_004696829.1 or HMPREF9323_RS00380 | -
CALDOR: Coniferyl aldehyde:NAD oxidoreductase | Coniferaldehyde + Water + Nicotinamide adenine dinucleotide ⇌ Ferulate + 2 proton + Nicotinamide adenine dinucleotide - reduced | cytosol | - | HMPREF9323_RS00380 or WP_004696829.1 | -
SALDOR: sinapoyl aldehyde:NADP oxidoreductase | Water + Nicotinamide adenine dinucleotide phosphate + Sinapaldehyde ⇌ 2 proton + Nicotinamide adenine dinucleotide phosphate - reduced + Sinapate | cytosol | - | HMPREF9323_RS00380 or WP_004696829.1 | -
SPLALDOR: sinapoyl aldehyde:NAD oxidoreductase | Water + Nicotinamide adenine dinucleotide + Sinapaldehyde ⇌ 2 proton + Nicotinamide adenine dinucleotide - reduced + Sinapate | cytosol | - | WP_004696829.1 or HMPREF9323_RS00380 | -

Genes: WP_004696829.1, HMPREF9323_RS00380